Prephenate biosynthesis in Cytospora leucostoma

Class: Metabolic intermediate biosynthesis. Proteins placed by automatic annotation (unreviewed entries).

Sub-pathway: prephenate from chorismate
Step 1 of 1: chorismate mutase (EC 5.4.99.5). Genes: VPNG_03144 (A0A423XEP3)
  chorismate = prephenate [RHEA:13897]
